# Amino sugar and nucleotide sugar metabolism - Cordyceps militaris
KEGG pathway cmt00520
Organism: Cordyceps militaris (Eukaryotes > Fungi > Ascomycetes > Sordariomycetes)
Genes are placed on KEGG's reference pathway by orthology. The organism may not use every step.
Class: Metabolism > Glycan biosynthesis and metabolism

[UDP-GlcNAc biosynthesis, eukaryotes, Fru-6P => UDP-GlcNAc (module M00892, complete in this genome)]
1. D-Fructose 6-phosphate => D-Glucosamine 6-phosphate. L-Glutamine + D-Fructose 6-phosphate <=> L-Glutamate + D-Glucosamine 6-phosphate (R00768, EC 2.6.1.16). Catalysed by glutamine---fructose-6-phosphate transaminase (isomerizing): CCM_07033.
2. D-Glucosamine 6-phosphate => N-Acetyl-D-glucosamine 6-phosphate. Acetyl-CoA + D-Glucosamine 6-phosphate <=> CoA + N-Acetyl-D-glucosamine 6-phosphate (R02058, EC 2.3.1.4). Catalysed by glucosamine-phosphate N-acetyltransferase: CCM_01159, CCM_06566.
3. N-Acetyl-D-glucosamine 6-phosphate <=> N-Acetyl-alpha-D-glucosamine 1-phosphate (R08193, EC 5.4.2.3). Catalysed by phosphoacetylglucosamine mutase: CCM_07039.
4. N-Acetyl-alpha-D-glucosamine 1-phosphate => UDP-N-acetyl-alpha-D-glucosamine. UTP + N-Acetyl-alpha-D-glucosamine 1-phosphate <=> Diphosphate + UDP-N-acetyl-alpha-D-glucosamine (R00416, EC 2.7.7.23). Catalysed by UDP-N-acetylglucosamine/UDP-N-acetylgalactosamine diphosphorylase: CCM_05430.

[UDP-Glc biosynthesis, Glc => UDP-Glc (module M00549, complete in this genome)]
1. alpha-D-Glucose => alpha-D-Glucose 6-phosphate. ATP + alpha-D-Glucose <=> ADP + alpha-D-Glucose 6-phosphate (R01786, EC 2.7.1.1). Catalysed by hexokinase: CCM_04625, CCM_08316, CCM_03320, CCM_06280.
2. alpha-D-Glucose 6-phosphate <=> D-Glucose 1-phosphate. D-Glucose 1-phosphate <=> alpha-D-Glucose 6-phosphate (R00959, EC 5.4.2.2). Catalysed by phosphoglucomutase: CCM_02278.
3. D-Glucose 1-phosphate <=> UDP-glucose. UTP + D-Glucose 1-phosphate <=> Diphosphate + UDP-glucose (R00289, EC 2.7.7.9). Catalysed by UTP--glucose-1-phosphate uridylyltransferase: CCM_06235.

[GDP-Man biosynthesis, Man => GDP-Man (module M01015, complete in this genome)]
1. D-Mannose => D-Mannose 6-phosphate. ATP + D-Mannose <=> ADP + D-Mannose 6-phosphate (R01326, EC 2.7.1.1). Catalysed by hexokinase: CCM_04625, CCM_08316, CCM_03320, CCM_06280.
2. D-Mannose 6-phosphate <=> D-Mannose 1-phosphate (R01818, EC 5.4.2.8). Catalysed by phosphomannomutase: CCM_01558.
3. D-Mannose 1-phosphate <=> GDP-mannose. GTP + D-Mannose 1-phosphate <=> Diphosphate + GDP-mannose (R00885, EC 2.7.7.13). Catalysed by mannose-1-phosphate guanylyltransferase: CCM_08766.

[UDP-Gal biosynthesis, Gal => UDP-Gal (module M00554, complete in this genome)]
1. alpha-D-Galactose => alpha-D-Galactose 1-phosphate. ATP + alpha-D-Galactose <=> ADP + alpha-D-Galactose 1-phosphate (R01092, EC 2.7.1.6). Catalysed by galactokinase: CCM_00637.
2. alpha-D-Galactose 1-phosphate <=> UDP-alpha-D-galactose. UDP-glucose + alpha-D-Galactose 1-phosphate <=> D-Glucose 1-phosphate + UDP-alpha-D-galactose (R00955, EC 2.7.7.12). Catalysed by UDPglucose--hexose-1-phosphate uridylyltransferase: CCM_09317.

[Further reactions]
- N-Acetyl-alpha-D-galactosamine 1-phosphate <=> UDP-N-acetyl-D-galactosamine. UTP + N-Acetyl-alpha-D-galactosamine 1-phosphate <=> Diphosphate + UDP-N-acetyl-D-galactosamine (R10183, EC 2.7.7.83). Catalysed by UDP-N-acetylglucosamine/UDP-N-acetylgalactosamine diphosphorylase: CCM_05430.
- UDP-glucose => UDP-glucuronate. UDP-glucose + H2O + 2 NAD+ <=> UDP-glucuronate + 2 NADH + 2 H+ (R00286, EC 1.1.1.22). Catalysed by UDPglucose 6-dehydrogenase: CCM_01686.
- D-Fructose 6-phosphate <=> D-Mannose 6-phosphate. D-Mannose 6-phosphate <=> D-Fructose 6-phosphate (R00772, EC 5.3.1.8). Catalysed by mannose-6-phosphate isomerase: CCM_09643.
- UDP-glucose <=> UDP-alpha-D-galactose (R00291, EC 5.1.3.2). Catalysed by UDP-glucose 4-epimerase: CCM_07583.
- D-Glucosamine 6-phosphate => D-Fructose 6-phosphate. D-Glucosamine 6-phosphate + H2O <=> D-Fructose 6-phosphate + Ammonia (R00765, EC 3.5.99.6). Catalysed by glucosamine-6-phosphate deaminase: CCM_04624.
- UDP-N-acetyl-alpha-D-glucosamine => Chitin. UDP-N-acetyl-alpha-D-glucosamine + Chitin <=> UDP + Chitin (R02335, EC 2.4.1.16). Catalysed by chitin synthase: CCM_00447, CCM_08511, CCM_08096, CCM_06973, CCM_01980, CCM_02953, CCM_02965, CCM_02966.
- Chitin => N-Acetyl-D-glucosamine. Chitin + H2O <=> N-Acetyl-D-glucosamine + Chitin (R01206, EC 3.2.1.14). Catalysed by chitinase: CCM_08231, CCM_03279, CCM_04817, CCM_03587, CCM_00318, CCM_00485, CCM_05688, CCM_08172, CCM_09127, CCM_09128, CCM_07471, CCM_08916, CCM_06535, CCM_03652.
- N-Acetyl-D-glucosamine 6-phosphate => D-Glucosamine 6-phosphate. N-Acetyl-D-glucosamine 6-phosphate + H2O <=> D-Glucosamine 6-phosphate + Acetate (R02059, EC 3.5.1.25). Catalysed by N-acetylglucosamine-6-phosphate deacetylase: CCM_04622.
- D-Glucosamine => D-Glucosamine 6-phosphate. ATP + D-Glucosamine <=> ADP + D-Glucosamine 6-phosphate (R01961, EC 2.7.1.1). Catalysed by hexokinase: CCM_04625, CCM_08316, CCM_03320, CCM_06280.
- Chitosan => D-Glucosaminide. Chitosan + H2O <=> D-Glucosaminide + Chitosan (R02833, EC 3.2.1.132). Catalysed by chitosanase: CCM_09571.
- D-Glucosaminide => D-Glucosamine. D-Glucosamine + D-Glucosaminide <=> D-Glucosaminide + H2O (R01966, EC 3.2.1.165). Catalysed by exo-1,4-beta-D-glucosaminidase: CCM_04923.
- Chitin => Chitobiose. Chitin + H2O <=> Chitobiose + Chitin (R02334, EC 3.2.1.14). Catalysed by chitinase: CCM_08231, CCM_03279, CCM_04817, CCM_03587, CCM_00318, CCM_00485, CCM_05688, CCM_08172, CCM_09127, CCM_09128, CCM_07471, CCM_08916, CCM_06535, CCM_03652.
- Chitobiose => N-Acetyl-D-glucosamine. Chitobiose + H2O <=> 2 N-Acetyl-D-glucosamine (R00022, EC 3.2.1.52). Catalysed by beta-N-acetylhexosaminidase: CCM_04621, CCM_08713; hexosaminidase: CCM_09240, CCM_03481, CCM_08995.
- N-Acetylmuramic acid 6-phosphate <=> N-Acetyl-D-glucosamine 6-phosphate. (R)-Lactate + N-Acetyl-D-glucosamine 6-phosphate <=> N-Acetylmuramic acid 6-phosphate + H2O (R08555, EC 4.2.1.126). Catalysed by N-acetylmuramic acid 6-phosphate etherase: CCM_00491, CCM_02643.
- alpha-D-Glucose 6-phosphate <=> beta-D-Fructose 6-phosphate (R02740, EC 5.3.1.9). Catalysed by glucose-6-phosphate isomerase: CCM_09292.
- alpha-D-Glucose 6-phosphate <=> D-Fructose 6-phosphate (R13199, EC 5.3.1.9). Catalysed by glucose-6-phosphate isomerase: CCM_09292.
- Arabinan => L-Arabinose. Arabinan + H2O <=> Arabinan + L-Arabinose (R01762, EC 3.2.1.55). Catalysed by non-reducing end alpha-L-arabinofuranosidase: CCM_05740.
- D-Fructose => D-Fructose 6-phosphate. ATP + D-Fructose <=> ADP + D-Fructose 6-phosphate (R00760, EC 2.7.1.1). Catalysed by hexokinase: CCM_04625, CCM_08316, CCM_03320, CCM_06280.

[Other genes on the map]
- CCM_00077: NADH-cytochrome B5 reductase, putative [K00326; EC 1.6.2.2]
- CCM_05498: NADH-cytochrome b5 reductase [K00326; EC 1.6.2.2]
- CCM_08034: cytochrome b5 reductase, putative [K00326; EC 1.6.2.2]
- CCM_02639: nitrate reductase [K00326; EC 1.6.2.2]

[Modules complete in this genome]
- UDP-Glc biosynthesis, Glc => UDP-Glc (M00549)
- UDP-Gal biosynthesis, Gal => UDP-Gal (M00554)
- UDP-GlcNAc biosynthesis, eukaryotes, Fru-6P => UDP-GlcNAc (M00892)
- UDP-Galf biosynthesis, UDP-Glc => UDP-Galf (M01004)
- GDP-Man biosynthesis, Man => GDP-Man (M01015)
- GDP-Man biosynthesis, Fru-6P => GDP-Man (M01000)
